Organism: Chenopodium quinoa
Source: MapMan bin assignment (PLAZA 5.0)

Component Tic20-I/IV (4):
- AUR62034517
- LOC110712369 (protein TIC 20-I, chloroplastic-like)
- LOC110724546 (protein TIC 20-I, chloroplastic-like)
- LOC110709978 (protein TIC 20-I, chloroplastic-like)

Component Tic100 (2):
- AUR62023939
- LOC110738114 (protein TIC 100-like)

Component Tic56 (2):
- AUR62030513
- AUR62030780

MapMan bin: Protein translocation > chloroplast > inner envelope TIC translocation system > TIC-20 complex
Identifier: 23.1.3.1
Parent bin: Protein translocation > chloroplast > inner envelope TIC translocation system
Child terms with annotated genes: Protein translocation > chloroplast > inner envelope TIC translocation system > TIC-20 complex > component Tic20-I/IV (4); Protein translocation > chloroplast > inner envelope TIC translocation system > TIC-20 complex > component Tic100 (2); Protein translocation > chloroplast > inner envelope TIC translocation system > TIC-20 complex > component Tic56 (2)
